CDP-diacylglycerol biosynthesis in Lactobacillus iners DSM 13335

Class: Phospholipid metabolism. Proteins placed by automatic annotation (unreviewed entries).

Sub-pathway: CDP-diacylglycerol from sn-glycerol 3-phosphate
Step 3 of 3: phosphatidate cytidylyltransferase (EC 2.7.7.41). Genes: cdsA (HMPREF0520_1090, C8PDC0)
  a 1,2-diacyl-sn-glycero-3-phosphate + CTP + H(+) = a CDP-1,2-diacyl-sn-glycerol + diphosphate [RHEA:16229]
